Carbon fixation in photosynthetic organisms - Hydrogenovibrio marinus
KEGG pathway hmar00710
Organism: Hydrogenovibrio marinus (Prokaryotes > Bacteria > other Gammaproteobacteria > Hydrogenovibrio)
The steps and any description are KEGG's general ones. This genome's genes are matched to them by orthology.
Class: Metabolism > Energy metabolism

Reductive pentose phosphate cycle (Calvin cycle) (module M00165, partly present):
(1) CO2 + D-Ribulose 1,5-bisphosphate => 3-Phospho-D-glycerate. D-Ribulose 1,5-bisphosphate + CO2 + H2O <=> 2 3-Phospho-D-glycerate (R00024, EC 4.1.1.39). Catalysed by ribulose-bisphosphate carboxylase large chain: cbbL2 (HVMH_0195), cbbM (HVMH_1951), cbbL1 (HVMH_2031); ribulose-bisphosphate carboxylase small chain: cbbS2 (HVMH_0196), cbbS1 (HVMH_2030).
(2) 3-Phospho-D-glycerate => 3-Phospho-D-glyceroyl phosphate. ATP + 3-Phospho-D-glycerate <=> ADP + 3-Phospho-D-glyceroyl phosphate (R01512, EC 2.7.2.3). Catalysed by phosphoglycerate kinase: pgk (HVMH_0298).
(3) 3-Phospho-D-glyceroyl phosphate => D-Glyceraldehyde 3-phosphate. D-Glyceraldehyde 3-phosphate + Orthophosphate + NAD+ <=> 3-Phospho-D-glyceroyl phosphate + NADH + H+ (R01061, EC 1.2.1.12). Catalysed by glyceraldehyde 3-phosphate dehydrogenase (phosphorylating): gap (HVMH_0297).
(4) D-Glyceraldehyde 3-phosphate <=> Glycerone phosphate (R01015, EC 5.3.1.1). Catalysed by triosephosphate isomerase (TIM): tpiA (HVMH_1577).
(5) D-Glyceraldehyde 3-phosphate + Glycerone phosphate => D-Fructose 1,6-bisphosphate. D-Fructose 1,6-bisphosphate <=> Glycerone phosphate + D-Glyceraldehyde 3-phosphate (R01068, EC 4.1.2.13). Catalysed by fructose-bisphosphate aldolase, class II: fba (HVMH_0300).
(6) D-Fructose 1,6-bisphosphate => D-Fructose 6-phosphate. D-Fructose 1,6-bisphosphate + H2O <=> D-Fructose 6-phosphate + Orthophosphate (R00762, EC 3.1.3.11). Catalysed by fructose-1,6-bisphosphatase I: fbp (HVMH_1617).
(7) D-Fructose 6-phosphate + D-Glyceraldehyde 3-phosphate <=> D-Erythrose 4-phosphate + D-Xylulose 5-phosphate (R01067, EC 2.2.1.1). Catalysed by transketolase: tkt1 (HVMH_0296).
(8) D-Erythrose 4-phosphate + Glycerone phosphate => Sedoheptulose 1,7-bisphosphate. Sedoheptulose 1,7-bisphosphate <=> Glycerone phosphate + D-Erythrose 4-phosphate (R01829, EC 4.1.2.13). Catalysed by fructose-bisphosphate aldolase, class II: fba.
(9) From the product of step 7: D-Erythrose 4-phosphate + D-Fructose 6-phosphate => Sedoheptulose 7-phosphate + D-Glyceraldehyde 3-phosphate. Reaction R08575. No gene is listed for this step.
(10) From the product of step 8: Sedoheptulose 1,7-bisphosphate => Sedoheptulose 7-phosphate. Reaction R01845. No gene is listed for this step.
(11) Sedoheptulose 7-phosphate + D-Glyceraldehyde 3-phosphate <=> D-Ribose 5-phosphate + D-Xylulose 5-phosphate (R01641, EC 2.2.1.1). Catalysed by transketolase: tkt1.
(12) D-Ribose 5-phosphate <=> D-Ribulose 5-phosphate (R01056, EC 5.3.1.6). Catalysed by ribose 5-phosphate isomerase A: rpiA (HVMH_1774).
(13) From the product of step 11: D-Xylulose 5-phosphate => D-Ribulose 5-phosphate. D-Ribulose 5-phosphate <=> D-Xylulose 5-phosphate (R01529, EC 5.1.3.1). Catalysed by ribulose-phosphate 3-epimerase: rpe (HVMH_0305).
(14) D-Ribulose 5-phosphate => D-Ribulose 1,5-bisphosphate. ATP + D-Ribulose 5-phosphate <=> ADP + D-Ribulose 1,5-bisphosphate (R01523, EC 2.7.1.19). Catalysed by phosphoribulokinase: prk (HVMH_0008).

Further reactions:
Phosphoenolpyruvate => Oxaloacetate. Orthophosphate + Oxaloacetate <=> H2O + Phosphoenolpyruvate + CO2 (R00345, EC 4.1.1.31). Catalysed by phosphoenolpyruvate carboxylase: ppc (HVMH_1760).
